# Lipid metabolism > lipid degradation > phospholipase activities

Organism: Aquilegia oxysepala
Source: MapMan bin assignment (PLAZA 5.0)

Lipid metabolism > lipid degradation > phospholipase activities > phospholipase A1 activities (18):
Aqoxy214s005, Aqoxy2G00645, Aqoxy2G00976, Aqoxy3G00065, Aqoxy7G00849, Aqoxy4G00895, Aqoxy2G02792, Aqoxy6G01398, Aqoxy3G00067, Aqoxy2G03599, Aqoxy1G03202, Aqoxy6G00101, Aqoxy4G00308, Aqoxy4G00313, Aqoxy7G00123, Aqoxy2G02197, Aqoxy2G03544, Aqoxy3G02711

Lipid metabolism > lipid degradation > phospholipase activities > phospholipase A2 activities (24):
Aqoxy1G00389, Aqoxy1G01247, Aqoxy1G03435, Aqoxy1G03604, Aqoxy4G00200, Aqoxy4G00202, Aqoxy4G00203, Aqoxy5G00103, Aqoxy5G00498, Aqoxy5G00930, Aqoxy6G01367, Aqoxy6G01369, Aqoxy6G01370, Aqoxy6G01371, Aqoxy6G01423, Aqoxy6G01424, Aqoxy6G01425, Aqoxy6G01426, Aqoxy6G01427, Aqoxy6G01432, Aqoxy7G01275, Aqoxy7G01279, Aqoxy7G02715, Aqoxy7G03064

Lipid metabolism > lipid degradation > phospholipase activities > phospholipase C activities (4):
Aqoxy2G00384, Aqoxy3G01576, Aqoxy3G02316, Aqoxy4G02604

Lipid metabolism > lipid degradation > phospholipase activities > phospholipase D activities (9):
Aqoxy1G01436, Aqoxy1G01437, Aqoxy2G02874, Aqoxy6G00015, Aqoxy6G01938, Aqoxy7G00488, Aqoxy7G01235, Aqoxy7G03692, Aqoxy7G03698

Identifier: 5.7.2
Parent bin: Lipid metabolism > lipid degradation
Child terms with annotated genes: Lipid metabolism > lipid degradation > phospholipase activities > phospholipase A1 activities (18); Lipid metabolism > lipid degradation > phospholipase activities > phospholipase A2 activities (24); Lipid metabolism > lipid degradation > phospholipase activities > phospholipase C activities (4); Lipid metabolism > lipid degradation > phospholipase activities > phospholipase D activities (9)
